levobupivacaine phgarmacodynamics pathway
Ictidomys tridecemlineatus, Rat Genome Database Pathway Ontology annotations

The pathway of levobupivacaine-target interaction and of the biochemical or physiological responses to drug.  It is the S-enantiomer of bupivacaine compared to which, it has a longer duration of action and is associated with less vasodilation. Genetic variations can cause differences in the response of the organism to the drug.

Identifier: PW:0002442
Parent terms: is a levobupivacaine drug pathway
Evidence codes: ISO sequence orthology

Genes annotated directly: ISO from SMPDB (30):
- Adra1a (adrenoceptor alpha 1A)
- Atp1a1 (ATPase Na+/K+ transporting subunit alpha 1)
- Atp1a3 (ATPase Na+/K+ transporting subunit alpha 3)
- Atp1b1 (ATPase Na+/K+ transporting subunit beta 1)
- Atp1b2 (ATPase Na+/K+ transporting subunit beta 2)
- Atp1b3 (ATPase Na+/K+ transporting subunit beta 3)
- Atp1b4 (ATPase Na+/K+ transporting family member beta 4)
- Cacna1a (calcium voltage-gated channel subunit alpha1 A)
- Cacna2d2 (calcium voltage-gated channel auxiliary subunit alpha2delta 2)
- Cacnb1 (calcium voltage-gated channel auxiliary subunit beta 1)
- Chrna4 (cholinergic receptor nicotinic alpha 4 subunit)
- Chrnb2 (cholinergic receptor nicotinic beta 2 subunit)
- Drd1 (dopamine receptor D1)
- Fxyd2 (FXYD domain containing ion transport regulator 2)
- Grin1 (glutamate ionotropic receptor NMDA type subunit 1)
- Grin2a (glutamate ionotropic receptor NMDA type subunit 2A)
- Grin3a (glutamate ionotropic receptor NMDA type subunit 3A)
- Htr1a (5-hydroxytryptamine receptor 1A)
- Kcnd2 (potassium voltage-gated channel subfamily D member 2)
- Kcnip2 (potassium voltage-gated channel interacting protein 2)
- LOC101966280 (sodium/potassium-transporting ATPase subunit alpha-4)
- LOC101966570 (sodium/potassium-transporting ATPase subunit alpha-2)
- Oprm1 (opioid receptor mu 1)
- Pcsk2 (proprotein convertase subtilisin/kexin type 2)
- Pomc (proopiomelanocortin)
- Scn10a (sodium voltage-gated channel alpha subunit 10)
- Scn1b (sodium voltage-gated channel beta subunit 1)
- Slc6a2 (solute carrier family 6 member 2)
- Slc6a3 (solute carrier family 6 member 3)
- Slc6a4 (solute carrier family 6 member 4)
